Other glycan degradation - Streptomyces tubbatahanensis
KEGG pathway stub00511
Organism: Streptomyces tubbatahanensis (Prokaryotes > Bacteria > Actinomycetota > Streptomyces)
Genes are placed on KEGG's reference pathway by orthology. The organism may not use every step.
Class: Metabolism > Glycan biosynthesis and metabolism

[Genes]
MMF93_09550: glycoside hydrolase [K01186; EC 3.2.1.18]
MMF93_20575: exo-alpha-sialidase [K01186; EC 3.2.1.18]
MMF93_30640: DUF4981 domain-containing protein [K01190; EC 3.2.1.23]
MMF93_10635: family 20 glycosylhydrolase [K12373; EC 3.2.1.52]
MMF93_12015: beta-N-acetylhexosaminidase [K12373; EC 3.2.1.52]
MMF93_12630: beta-N-acetylhexosaminidase [K12373; EC 3.2.1.52]
MMF93_20605: family 20 glycosylhydrolase [K12373; EC 3.2.1.52]
MMF93_31130: glycosyl hydrolase-related protein [K01191; EC 3.2.1.24]
MMF93_33085: glycosyl hydrolase-related protein [K01191; EC 3.2.1.24]
MMF93_02765: alpha-mannosidase [K01191; EC 3.2.1.24]
MMF93_11340: alpha-L-fucosidase [K01206; EC 3.2.1.51]
MMF93_13500: alpha-L-fucosidase [K01206; EC 3.2.1.51]
